Guanine degradation in Subtercola vilae

Class: Purine metabolism. Proteins placed by automatic annotation (unreviewed entries).

Sub-pathway: xanthine from guanine
Step 1 of 1: guanine deaminase (EC 3.5.4.3). Genes: guaD (D4765_17530, A0A4T2BLQ9)
  guanine + H2O + H(+) = xanthine + NH4(+) [RHEA:14665]
